# Vancomycin resistance - Sorangium cellulosum So0157-2
KEGG pathway scu01502
Organism: Sorangium cellulosum So0157-2 (Prokaryotes > Bacteria > Myxococcota > Sorangium)
Genes are placed on KEGG's reference pathway by orthology. The organism may not use every step.
Class: Human Diseases > Drug resistance: antimicrobial

Vancomycin (VCM) is a glycopeptide antibiotic agent that inhibits the synthesis of peptidolgycan in the production of bacterial cell walls. It is active in most Gram-positive bacteria and acts by binding to the D-Ala-D-Ala C-terminus of pentapeptide, thus blocking the addition of subunits to the peptidoglycan backbone. The resistance to VCM was first described among enterococci in the late 1980s in Europe. Subsequently, vancomycin-resistant enteococci (VRE) have been observed in many countries. The genes encoding resistance are carried on plasmids that can tranfer themselves from cell to cell and on tranponsons that can jump from plamids to the chromosome. Up to now, at least six resistance operon types are characterized, namely VanA, VanB, VanC, VanD, VanE and VanG. The VanA and VanB operons are detected on plasmids or in the chromosome, whereas the rest are found in the chromosome. In addition, Streptomyces, which is non-pathogenic, non-glycopeptide-producing actinomycete, also shows high-level resistance to VCM. In Streptomyces, novel genes (vanK and vanJ) are characterized with no counterparts found in the resistance clusters of pathogenic bacteria. The expression of vancomycin resistance pathway is induced by the VanS-VanR two component system, and D-Ala-D-Lac or D-Ala-D-Ser dipsipeptides are formed in place of D-Ala-D-Ala dipeptide. Thus, VCM cannot bind to pentadepsipeptide[D-Lac] or pentadepsipeptide[D-Ser]. The D-Ala-D-Lac variation shows high levels of resistance to VCM, especially in VanA type, wheras the D-Ala-D-Ser variation shows low levels of resistance. The modified pepidoglycan can interact with cross-linking enzymes (PBPs), thus cell wall is successfully formed.

Genes:
* SCE1572_03840: D-alanine--D-alanine ligase [K01921; EC 6.3.2.4]
* SCE1572_09415: hypothetical protein [K01921; EC 6.3.2.4]
* SCE1572_16985: hypothetical protein [K01921; EC 6.3.2.4]
* SCE1572_40305: D-alanine--D-alanine ligase [K01921; EC 6.3.2.4]
* SCE1572_42260: alanine racemase [K01775; EC 5.1.1.1]
* SCE1572_43050: hypothetical protein [K01929; EC 6.3.2.10]
* mraY (SCE1572_10500): phospho-N-acetylmuramoyl-pentapeptide-transferase [K01000; EC 2.7.8.13]
* SCE1572_10515: UDP-N-acetylglucosamine--N-acetylmuramyl-(pentapeptide) pyrophosphoryl-UDP N-acetylglucosamine transferase [K02563; EC 2.4.1.227]
* SCE1572_07375: hypothetical protein [K02563; EC 2.4.1.227]
* SCE1572_28160: hypothetical protein [K18353]
